Pathway: Xylene degradation - Streptomyces luomodiensis
KEGG pathway sluo00622
Organism: Streptomyces luomodiensis (Prokaryotes > Bacteria > Actinomycetota > Streptomyces)
Genes are placed on KEGG's reference pathway by orthology. The organism may not use every step.
Class: Metabolism > Xenobiotics biodegradation and metabolism

Benzoate degradation, benzoate => catechol / methylbenzoate => methylcatechol (module M00551, complete in this genome)
Step 1: Benzoate => (1R,6S)-1,6-Dihydroxycyclohexa-2,4-diene-1-carboxylate. Benzoate + NADH + H+ + Oxygen <=> (1R,6S)-1,6-Dihydroxycyclohexa-2,4-diene-1-carboxylate + NAD+ (R05621, EC 1.14.12.10). Catalysed by benzoate/toluate 1,2-dioxygenase subunit alpha: benA (PS467_07650); benzoate/toluate 1,2-dioxygenase subunit beta: benB (PS467_07655); benzoate/toluate 1,2-dioxygenase reductase component: benC (PS467_07660).
Step 2: (1R,6S)-1,6-Dihydroxycyclohexa-2,4-diene-1-carboxylate => Catechol. (1R,6S)-1,6-Dihydroxycyclohexa-2,4-diene-1-carboxylate + NAD+ <=> Catechol + NADH + CO2 + H+ (R00813, EC 1.3.1.25). Catalysed by dihydroxycyclohexadiene carboxylate dehydrogenase: benD (PS467_07665).
Step 3: New starting compound: Toluate => cis-1,2-Dihydroxy-4-methylcyclohexa-3,5-diene-1-carboxylate. Toluate + Oxygen + NADH + H+ <=> cis-1,2-Dihydroxy-4-methylcyclohexa-3,5-diene-1-carboxylate + NAD+ (R05290, EC 1.14.12.-). Catalysed by benzoate/toluate 1,2-dioxygenase subunit alpha: benA; benzoate/toluate 1,2-dioxygenase subunit beta: benB; benzoate/toluate 1,2-dioxygenase reductase component: benC.
Step 4: cis-1,2-Dihydroxy-4-methylcyclohexa-3,5-diene-1-carboxylate => 4-Methylcatechol. cis-1,2-Dihydroxy-4-methylcyclohexa-3,5-diene-1-carboxylate + NAD+ <=> 4-Methylcatechol + CO2 + NADH + H+ (R05292, EC 1.3.1.67). Catalysed by dihydroxycyclohexadiene carboxylate dehydrogenase: benD.
Step 5: New starting compound: o-Toluate => 1,2-Dihydroxy-6-methylcyclohexa-3,5-dienecarboxylate. o-Toluate + Oxygen + NADH + H+ <=> 1,2-Dihydroxy-6-methylcyclohexa-3,5-dienecarboxylate + NAD+ (R05428, EC 1.14.12.-). Catalysed by benzoate/toluate 1,2-dioxygenase subunit alpha: benA; benzoate/toluate 1,2-dioxygenase subunit beta: benB; benzoate/toluate 1,2-dioxygenase reductase component: benC.
Step 6: 1,2-Dihydroxy-6-methylcyclohexa-3,5-dienecarboxylate => 2,3-Dihydroxytoluene. 1,2-Dihydroxy-6-methylcyclohexa-3,5-dienecarboxylate + NAD+ <=> 2,3-Dihydroxytoluene + NADH + CO2 + H+ (R05314, EC 1.3.1.68). Catalysed by dihydroxycyclohexadiene carboxylate dehydrogenase: benD.
Step 7: New starting compound: m-Methylbenzoate => 1,6-Dihydroxy-5-methylcyclohexa-2,4-dienecarboxylate. m-Methylbenzoate + NADH + Oxygen + H+ <=> 1,6-Dihydroxy-5-methylcyclohexa-2,4-dienecarboxylate + NAD+ (R05665, EC 1.14.12.-). Catalysed by benzoate/toluate 1,2-dioxygenase subunit alpha: benA; benzoate/toluate 1,2-dioxygenase subunit beta: benB; benzoate/toluate 1,2-dioxygenase reductase component: benC.
Step 8: 1,6-Dihydroxy-5-methylcyclohexa-2,4-dienecarboxylate => 2,3-Dihydroxytoluene. 1,6-Dihydroxy-5-methylcyclohexa-2,4-dienecarboxylate + NAD+ <=> 2,3-Dihydroxytoluene + CO2 + NADH + H+ (R05309, EC 1.3.1.-). Catalysed by dihydroxycyclohexadiene carboxylate dehydrogenase: benD.

Further reactions
  4-Methylbenzyl alcohol => p-Tolualdehyde. 4-Methylbenzyl alcohol + NAD+ <=> p-Tolualdehyde + NADH + H+ (R05282, EC 1.1.1.90). Catalysed by aryl-alcohol dehydrogenase: PS467_39275, PS467_40310.
  2-Methylbenzyl alcohol => 2-Methylbenzaldehyde. 2-Methylbenzyl alcohol + NAD+ <=> 2-Methylbenzaldehyde + NADH + H+ (R05348, EC 1.1.1.90). Catalysed by aryl-alcohol dehydrogenase: PS467_39275, PS467_40310.
  3-Methylbenzyl alcohol => 3-Methylbenzaldehyde. 3-Methylbenzyl alcohol + NAD+ <=> 3-Methylbenzaldehyde + NADH + H+ (R05347, EC 1.1.1.90). Catalysed by aryl-alcohol dehydrogenase: PS467_39275, PS467_40310.
  2-Hydroxy-2,4-pentadienoate => 4-Hydroxy-2-oxopentanoate. 2-Hydroxy-2,4-pentadienoate + H2O <=> 4-Hydroxy-2-oxopentanoate (R02601, EC 4.2.1.80). Catalysed by 2-keto-4-pentenoate hydratase: PS467_34480.
  4-Hydroxy-2-oxopentanoate => Pyruvate + Acetaldehyde. Acetaldehyde + Pyruvate <=> 4-Hydroxy-2-oxopentanoate (R00750, EC 4.1.3.39). Catalysed by 4-hydroxy 2-oxovalerate aldolase: dmpG (PS467_34490).
  Acetaldehyde <=> Acetyl-CoA. Acetaldehyde + CoA + NAD+ <=> Acetyl-CoA + NADH + H+ (R00228, EC 1.2.1.10). Catalysed by acetaldehyde dehydrogenase: PS467_34485.
  2-Hydroxy-5-methyl-cis,cis-muconic semialdehyde => 2-Hydroxy-5-methyl-cis,cis-muconate. 2-Hydroxy-5-methyl-cis,cis-muconic semialdehyde + NAD+ + H2O <=> 2-Hydroxy-5-methyl-cis,cis-muconate + NADH + H+ (R05353, EC 1.2.1.85). Catalysed by aminomuconate-semialdehyde/2-hydroxymuconate-6-semialdehyde dehydrogenase: PS467_00415.
  2-Hydroxy-5-methyl-cis,cis-muconate <=> 2-Oxo-5-methyl-cis-muconate (R05389, EC 5.3.2.6). Catalysed by 4-oxalocrotonate tautomerase: PS467_10060, PS467_35335.
  2-Oxo-5-methyl-cis-muconate => 2-Hydroxy-cis-hex-2,4-dienoate. 2-Oxo-5-methyl-cis-muconate <=> 2-Hydroxy-cis-hex-2,4-dienoate + CO2 (R05374, EC 4.1.1.77). Catalysed by 2-oxo-3-hexenedioate decarboxylase: PS467_00410.
  Toluate => cis-1,2-Dihydroxy-4-methylcyclohexa-3,5-diene-1-carboxylate. Toluate + Oxygen + NADPH + H+ <=> cis-1,2-Dihydroxy-4-methylcyclohexa-3,5-diene-1-carboxylate + NADP+ (R05291, EC 1.14.12.-). Catalysed by benzoate/toluate 1,2-dioxygenase subunit alpha: benA; benzoate/toluate 1,2-dioxygenase subunit beta: benB; benzoate/toluate 1,2-dioxygenase reductase component: benC.
  cis-1,2-Dihydroxy-4-methylcyclohexa-3,5-diene-1-carboxylate => 4-Methylcatechol. cis-1,2-Dihydroxy-4-methylcyclohexa-3,5-diene-1-carboxylate + NADP+ <=> 4-Methylcatechol + CO2 + NADPH + H+ (R05293, EC 1.3.1.67). Catalysed by dihydroxycyclohexadiene carboxylate dehydrogenase: benD.

Modules complete in this genome
  Benzoate degradation, benzoate => catechol / methylbenzoate => methylcatechol (M00551)
